MapMan bin: Cell division > DNA replication > elongation > DNA polymerase delta complex > component POLD4
Species: Spirodela polyrhiza
Database: MapMan bin assignment (MapMan store resource 545)
Identifier: 13.1.3.2.4
Parent bin: Cell division > DNA replication > elongation > DNA polymerase delta complex

Genes assigned to this bin (1):
- spipo0g0102900
